# Secondary metabolism > phenolics > flavonoid biosynthesis > polyketide/acetate pathway > acetyl-CoA carboxylase (ACC)

Organism: Acer truncatum
Source: MapMan bin assignment (PLAZA 5.0)

Genes assigned to this bin (1):
- Atru.chr13.1263

Identifier: 9.2.2.1.4
Parent bin: Secondary metabolism > phenolics > flavonoid biosynthesis > polyketide/acetate pathway
